Folate biosynthesis - Lacimicrobium alkaliphilum
KEGG pathway lal00790
Organism: Lacimicrobium alkaliphilum (Prokaryotes > Bacteria > other Gammaproteobacteria > Lacimicrobium)
Derived from the reference map by orthology, which does not show that the pathway is active here.
Class: Metabolism > Metabolism of cofactors and vitamins

## Tetrahydrofolate biosynthesis, GTP => THF (module M00126, complete in this genome)
(1) GTP => Formamidopyrimidine nucleoside triphosphate. GTP + H2O <=> Formamidopyrimidine nucleoside triphosphate (R00428, EC 3.5.4.16). Catalysed by GTP cyclohydrolase IA: AT746_01445.
(2) Formamidopyrimidine nucleoside triphosphate => 2,5-Diaminopyrimidine nucleoside triphosphate. Formamidopyrimidine nucleoside triphosphate + H2O <=> 2,5-Diaminopyrimidine nucleoside triphosphate + Formate (R05046, EC 3.5.4.16). Catalysed by GTP cyclohydrolase IA: AT746_01445.
(3) 2,5-Diaminopyrimidine nucleoside triphosphate <=> 2,5-Diamino-6-(5'-triphosphoryl-3',4'-trihydroxy-2'-oxopentyl)-amino-4-oxopyrimidine (R05048, EC 3.5.4.16). Catalysed by GTP cyclohydrolase IA: AT746_01445.
(4) 2,5-Diamino-6-(5'-triphosphoryl-3',4'-trihydroxy-2'-oxopentyl)-amino-4-oxopyrimidine => 7,8-Dihydroneopterin 3'-triphosphate. 7,8-Dihydroneopterin 3'-triphosphate + H2O <=> 2,5-Diamino-6-(5'-triphosphoryl-3',4'-trihydroxy-2'-oxopentyl)-amino-4-oxopyrimidine (R04639, EC 3.5.4.16). Catalysed by GTP cyclohydrolase IA: AT746_01445.
(5) 7,8-Dihydroneopterin 3'-triphosphate => Dihydroneopterin phosphate. 7,8-Dihydroneopterin 3'-triphosphate + H2O <=> Dihydroneopterin phosphate + Diphosphate (R04638, EC 3.6.1.67). Catalysed by dihydroneopterin triphosphate diphosphatase: AT746_12180.
(6) Dihydroneopterin phosphate => 7,8-Dihydroneopterin. Reaction R04621. No gene is listed for this step.
Alternative to steps 5-6: 7,8-Dihydroneopterin 3'-triphosphate => 7,8-Dihydroneopterin. 7,8-Dihydroneopterin 3'-triphosphate + 3 H2O <=> 7,8-Dihydroneopterin + 3 Orthophosphate (R04620, EC 3.1.3.1). Catalysed by alkaline phosphatase D: AT746_04220.
(7) 7,8-Dihydroneopterin => 6-(Hydroxymethyl)-7,8-dihydropterin. 7,8-Dihydroneopterin <=> Glycolaldehyde + 6-(Hydroxymethyl)-7,8-dihydropterin (R03504, EC 4.1.2.25). Catalysed by 7,8-dihydroneopterin aldolase/epimerase/oxygenase: AT746_15310.
(8) 6-(Hydroxymethyl)-7,8-dihydropterin => 6-Hydroxymethyl-7,8-dihydropterin diphosphate. ATP + 6-(Hydroxymethyl)-7,8-dihydropterin <=> AMP + 6-Hydroxymethyl-7,8-dihydropterin diphosphate (R03503, EC 2.7.6.3). Catalysed by 2-amino-4-hydroxy-6-hydroxymethyldihydropteridine diphosphokinase: AT746_15305, AT746_02305.
(9) From the product of step 7: 6-(Hydroxymethyl)-7,8-dihydropterin => Dihydropteroate. 6-(Hydroxymethyl)-7,8-dihydropterin + 4-Aminobenzoate <=> Dihydropteroate + H2O (R03066, EC 2.5.1.15). Catalysed by dihydropteroate synthase: folP (AT746_06515).
(10) From the product of step 8: 6-Hydroxymethyl-7,8-dihydropterin diphosphate => Dihydropteroate. 6-Hydroxymethyl-7,8-dihydropterin diphosphate + 4-Aminobenzoate <=> Diphosphate + Dihydropteroate (R03067, EC 2.5.1.15). Catalysed by dihydropteroate synthase: folP.
(11) Dihydropteroate => Dihydrofolate. ATP + Dihydropteroate + L-Glutamate <=> ADP + Orthophosphate + Dihydrofolate (R02237, EC 6.3.2.12, 6.3.2.17). Catalysed by dihydrofolate synthase / folylpolyglutamate synthase: AT746_05165.
(12) Dihydrofolate <=> Tetrahydrofolate. Tetrahydrofolate + NAD+ <=> Dihydrofolate + NADH + H+ (R00936, EC 1.5.1.3). Catalysed by dihydrofolate reductase: AT746_03750; dihydromonapterin reductase / dihydrofolate reductase: AT746_15600. Alternatively: Tetrahydrofolate + NADP+ <=> Dihydrofolate + NADPH + H+ (R00939, EC 1.5.1.3). Catalysed by dihydrofolate reductase: AT746_03750; dihydromonapterin reductase / dihydrofolate reductase: AT746_15600.

## Molybdenum cofactor biosynthesis, GTP => molybdenum cofactor (module M00880, complete in this genome)
(1) GTP => (8S)-3',8-Cyclo-7,8-dihydroguanosine 5'-triphosphate. GTP + S-Adenosyl-L-methionine + Reduced acceptor <=> (8S)-3',8-Cyclo-7,8-dihydroguanosine 5'-triphosphate + 5'-Deoxyadenosine + L-Methionine + Acceptor (R09394, EC 4.1.99.22). Catalysed by GTP 3',8-cyclase: moaA (AT746_06800).
(2) (8S)-3',8-Cyclo-7,8-dihydroguanosine 5'-triphosphate => Precursor Z. (8S)-3',8-Cyclo-7,8-dihydroguanosine 5'-triphosphate + H2O <=> Precursor Z + Diphosphate (R11372, EC 4.6.1.17). Catalysed by cyclic pyranopterin monophosphate synthase: moaC (AT746_06785).
(3) Precursor Z => Molybdopterin. Precursor Z + 2 Thiocarboxy-[sulfur-carrier protein] <=> Molybdopterin + 2 Sulfur-carrier protein (R09395, EC 2.8.1.12). Catalysed by molybdopterin synthase catalytic subunit: AT746_06775.
(4) Molybdopterin => Adenylated molybdopterin. ATP + Molybdopterin <=> Diphosphate + Adenylated molybdopterin (R09726, EC 2.7.7.75). Catalysed by molybdopterin adenylyltransferase: AT746_06790; molybdopterin adenylyltransferase: AT746_06865.
(5) Adenylated molybdopterin => Molybdoenzyme molybdenum cofactor. Adenylated molybdopterin + Molybdate <=> Molybdoenzyme molybdenum cofactor + AMP + H2O (R09735, EC 2.10.1.1). Catalysed by molybdopterin molybdotransferase: AT746_06805.

## PreQ1 biosynthesis, GTP => 7-Aminomethyl-7-deazaguanine (module M00988, partly present)
(1) GTP => Formamidopyrimidine nucleoside triphosphate. Reaction R00428 (AT746_01445), as in step 1 of module M00126.
(2) Formamidopyrimidine nucleoside triphosphate => 2,5-Diaminopyrimidine nucleoside triphosphate. Reaction R05046 (AT746_01445), as in step 2 of module M00126.
(3) 2,5-Diaminopyrimidine nucleoside triphosphate => 2,5-Diamino-6-(5'-triphosphoryl-3',4'-trihydroxy-2'-oxopentyl)-amino-4-oxopyrimidine. Reaction R05048 (AT746_01445), as in step 3 of module M00126.
(4) 2,5-Diamino-6-(5'-triphosphoryl-3',4'-trihydroxy-2'-oxopentyl)-amino-4-oxopyrimidine => 7,8-Dihydroneopterin 3'-triphosphate. Reaction R04639 (AT746_01445), as in step 4 of module M00126.
(5) 7,8-Dihydroneopterin 3'-triphosphate => 6-Carboxy-5,6,7,8-tetrahydropterin. Reaction R09959. No gene is listed for this step.
(6) 6-Carboxy-5,6,7,8-tetrahydropterin => 7-Carboxy-7-carbaguanine. 6-Carboxy-5,6,7,8-tetrahydropterin <=> 7-Carboxy-7-carbaguanine + Ammonia (R10002, EC 4.3.99.3). Catalysed by 7-carboxy-7-deazaguanine synthase: AT746_06380.
(7) 7-Carboxy-7-carbaguanine => 7-Cyano-7-carbaguanine. 2 ATP + Ammonia + 7-Carboxy-7-carbaguanine <=> 2 AMP + 2 Diphosphate + 7-Cyano-7-carbaguanine (R09978, EC 6.3.4.20). Catalysed by 7-cyano-7-deazaguanine synthase: AT746_06375.
(8) 7-Cyano-7-carbaguanine => 7-Aminomethyl-7-carbaguanine. 7-Aminomethyl-7-carbaguanine + 2 NADP+ <=> 7-Cyano-7-carbaguanine + 2 NADPH + 2 H+ (R07605, EC 1.7.1.13). Catalysed by 7-cyano-7-deazaguanine reductase: queF (AT746_05300).

## Further reactions
GTP => 2,5-Diamino-6-(5-phospho-D-ribosylamino)pyrimidin-4(3H)-one. GTP + 4 H2O <=> Formate + 2,5-Diamino-6-(5-phospho-D-ribosylamino)pyrimidin-4(3H)-one + 2 Orthophosphate (R00425, EC 3.5.4.25). Catalysed by GTP cyclohydrolase II: AT746_00725; 3,4-dihydroxy 2-butanone 4-phosphate synthase / GTP cyclohydrolase II: AT746_13740.
7,8-Dihydroneopterin 3'-triphosphate <=> 7,8-Dihydromonapterin 3'-triphosphate (R11082, EC 5.1.99.7). Catalysed by D-erythro-7,8-dihydroneopterin triphosphate epimerase: folX (AT746_11300).
7,8-Dihydroneopterin => 7,8-Dihydroxanthopterin. 7,8-Dihydroneopterin + Oxygen <=> 7,8-Dihydroxanthopterin + Formate + Glycolaldehyde (R11037, EC 1.13.11.81). Catalysed by 7,8-dihydroneopterin aldolase/epimerase/oxygenase: AT746_15310.
7,8-Dihydroneopterin <=> 7,8-Dihydromonapterin (R11073, EC 5.1.99.8). Catalysed by 7,8-dihydroneopterin aldolase/epimerase/oxygenase: AT746_15310.
7,8-Dihydromonapterin => 5,6,7,8-Tetrahydromonapterin. 5,6,7,8-Tetrahydromonapterin + NADP+ <=> 7,8-Dihydromonapterin + NADPH + H+ (R11019, EC 1.5.1.50). Catalysed by dihydromonapterin reductase / dihydrofolate reductase: AT746_15600.
Dihydrofolate <=> Folate. Dihydrofolate + NAD+ <=> Folate + NADH + H+ (R02235, EC 1.5.1.3). Catalysed by dihydrofolate reductase: AT746_03750.
Folate => Tetrahydrofolate. Tetrahydrofolate + 2 NAD+ <=> Folate + 2 NADH + 2 H+ (R00937, EC 1.5.1.3). Catalysed by dihydrofolate reductase: AT746_03750.
Tetrahydrofolate <=> THF-L-glutamate. ATP + Tetrahydrofolate + L-Glutamate <=> ADP + Orthophosphate + THF-L-glutamate (R00942, EC 6.3.2.17). Catalysed by dihydrofolate synthase / folylpolyglutamate synthase: AT746_05165.
Folate => Tetrahydrofolate. Tetrahydrofolate + 2 NADP+ <=> Folate + 2 NADPH + 2 H+ (R00940, EC 1.5.1.3). Catalysed by dihydrofolate reductase: AT746_03750.
Dihydrofolate <=> Folate. Dihydrofolate + NADP+ <=> Folate + NADPH + H+ (R02236, EC 1.5.1.3). Catalysed by dihydrofolate reductase: AT746_03750.
Tetrahydrobiopterin => 4a-Hydroxytetrahydrobiopterin. L-Phenylalanine + Tetrahydrobiopterin + Oxygen <=> L-Tyrosine + 4a-Hydroxytetrahydrobiopterin (R07211, EC 1.14.16.1). Catalysed by phenylalanine-4-hydroxylase: phhA (AT746_05795).
4a-Hydroxytetrahydrobiopterin => Dihydrobiopterin. 4a-Hydroxytetrahydrobiopterin <=> Dihydrobiopterin + H2O (R04734, EC 4.2.1.96). Catalysed by 4a-hydroxytetrahydrobiopterin dehydratase: AT746_05800.
7,8-Dihydrobiopterin => Tetrahydrobiopterin. Tetrahydrobiopterin + NADP+ <=> 7,8-Dihydrobiopterin + NADPH + H+ (R11765, EC 1.5.1.3, 1.5.1.33). Catalysed by dihydrofolate reductase: AT746_03750; pteridine reductase: AT746_09125.
Molybdoenzyme molybdenum cofactor => Guanylyl molybdenum cofactor. Molybdoenzyme molybdenum cofactor + GTP <=> Guanylyl molybdenum cofactor + Diphosphate (R11581, EC 2.7.7.77). Catalysed by molybdenum cofactor guanylyltransferase: AT746_06795.
Molybdoenzyme molybdenum cofactor => Cytidylyl molybdenum cofactor. Molybdoenzyme molybdenum cofactor + CTP <=> Cytidylyl molybdenum cofactor + Diphosphate (R11582, EC 2.7.7.76). Catalysed by molybdenum cofactor cytidylyltransferase: AT746_11865.
Chorismate => 4-Amino-4-deoxychorismate. Chorismate + L-Glutamine <=> 4-Amino-4-deoxychorismate + L-Glutamate (R01716, EC 2.6.1.85). Catalysed by para-aminobenzoate synthetase component II: AT746_17860; para-aminobenzoate synthetase component I: pabB (AT746_11255).
4-Amino-4-deoxychorismate => 4-Aminobenzoate. 4-Amino-4-deoxychorismate <=> 4-Aminobenzoate + Pyruvate (R05553, EC 4.1.3.38). Catalysed by 4-amino-4-deoxychorismate lyase: AT746_08975.
Biopterin => Tetrahydrobiopterin. Tetrahydrobiopterin + 2 NADP+ <=> Biopterin + 2 NADPH + 2 H+ (R01812, EC 1.5.1.33). Catalysed by pteridine reductase: AT746_09125.
Biopterin => 7,8-Dihydrobiopterin. 7,8-Dihydrobiopterin + NADP+ <=> Biopterin + NADPH + H+ (R12644, EC 1.5.1.33). Catalysed by pteridine reductase: AT746_09125.
THF-polyglutamate <=> THF-polyglutamate. ATP + THF-polyglutamate(n) + L-Glutamate <=> ADP + Orthophosphate + THF-polyglutamate(n+1) (R04241, EC 6.3.2.17). Catalysed by dihydrofolate synthase / folylpolyglutamate synthase: AT746_05165.

## Modules complete in this genome
Tetrahydrofolate biosynthesis, GTP => THF (M00126)
Molybdenum cofactor biosynthesis, GTP => molybdenum cofactor (M00880)
